CTP biosynthesis via de novo pathway in Gloeocapsopsis dulcis AAB1 = 1H9

Class: Pyrimidine metabolism. Proteins placed by automatic annotation (unreviewed entries).

Sub-pathway: UDP from UMP (UMPK route)
Step 1 of 1: UMP kinase (EC 2.7.4.22). Genes: pyrH (BWI75_02370, A0A6N8FPP9)
  UMP + ATP = UDP + ADP [RHEA:24400]

Sub-pathway: CTP from UDP
Step 2 of 2: CTP synthase (glutamine hydrolyzing) (EC 6.3.4.2). Genes: BWI75_11645 (A0A6N8FV29)
  UTP + L-glutamine + ATP + H2O = CTP + L-glutamate + ADP + phosphate + 2 H(+) [RHEA:26426]
Step 2 of 2: CTP synthase (glutamine hydrolyzing) (EC 6.3.4.2). Genes: pyrG (BWI75_19615, A0A6N8G0Q3)
  UTP + L-glutamine + ATP + H2O = CTP + L-glutamate + ADP + phosphate + 2 H(+) [RHEA:26426]
  L-glutamine + H2O = L-glutamate + NH4(+) [RHEA:15889]
  UTP + NH4(+) + ATP = CTP + ADP + phosphate + 2 H(+) [RHEA:16597]
